EMBL GEMs Deinococcus reticulitermitis CGMCC 1 10218: Aromatic Compound degradation
Organism: Deinococcus reticulitermitis CGMCC 1 10218
8 reactions and 2 genes.
The model file names no subsystems; reactions are grouped by the subsystem or pathway that their identifiers have in BiGG, VMH, KEGG or MetaCyc, so a group may be only a fragment of its pathway.

reaction | equation | compartment | EC | gene rule | PMID
BSCT: Benzoylsuccinyl-CoA thiolase | CoA + 4 H+ + O-Succinylbenzoyl-CoA ⇌ Succinyl-CoA + Benzoyl-CoA | cytosol | - | - | -
SUCBZT1: Succinyl:benzoate CoA transferase | 4 H+ + Succinyl-CoA + Benzoate ⇌ Succinate + Benzoyl-CoA | cytosol | - | WP_092265442.1 | -
SUCBZT2: Succinyl:4-hydroxybenzoate CoA transferase | 4-Hydroxybenzoate + Succinyl-CoA ⇌ Succinate + 4 hydroxybenoyl CoA | cytosol | - | WP_092265442.1 | -
4HBZR: 4-hydroxybenzoylCoA reducatse | 6 H+ + 4 hydroxybenoyl CoA + Ferredoxin (reduced form 4:2) → H2O + Benzoyl-CoA + Ferredoxin (oxidized form 4:2) | cytosol | - | - | -
CREStex: P-cresol transport vis diffusion (extra-organism to periplasm) | P-Cresol [periplasm] ⇌ P-Cresol [extracellular space] | several | - | - | -
PCMEH2pp: P-cresol methylhydroxylase (membrane bound, enzyme) | H2O + P-Cresol + 2 Periplasmic cytochromes c type oxidized → 2 H+ + 4-Hydroxy-benzyl alcohol + 2 Periplasmic cytochromes c type - reduced | periplasm | - | - | -
PCMEH3pp: P-cresol methylhydroxylase / 4-hydroxybenzyl alcohol dehydrogenase(membrane bound, enzyme) | Menaquinone 8 [cytosol] + 4-Hydroxy-benzyl alcohol [periplasm] → Menaquinol 8 [cytosol] + 4-Hydroxybenzaldehyde [periplasm] | several | - | - | -
VNDH_2: VNDH 2 | H2O + NAD+ + 4-Hydroxybenzaldehyde → 4-Hydroxybenzoate + 2 H+ + NADH | cytosol | 1.2.1.64 | WP_092264259.1 | -